# beta-Alanine metabolism - Devosia rhodophyticola
KEGG pathway drp00410
Organism: Devosia rhodophyticola (Prokaryotes > Bacteria > Alphaproteobacteria > Devosia)
Genes are placed on KEGG's reference pathway by orthology. The organism may not use every step.
Class: Metabolism > Metabolism of other amino acids

[Reactions]
* Propenoyl-CoA <=> 3-Hydroxypropionyl-CoA. 3-Hydroxypropionyl-CoA <=> Propenoyl-CoA + H2O (R03045, EC 4.2.1.17). Catalysed by 3-hydroxyacyl-CoA dehydrogenase / enoyl-CoA hydratase / 3-hydroxybutyryl-CoA epimerase: PSQ90_11195.
* 3-Oxopropanoate => Acetyl-CoA. 3-Oxopropanoate + CoA + NAD+ <=> Acetyl-CoA + CO2 + NADH + H+ (R00705, EC 1.2.1.18, 1.2.1.27). Catalysed by malonate-semialdehyde dehydrogenase (acetylating) / methylmalonate-semialdehyde dehydrogenase: PSQ90_07070.
* 3-Oxopropanoate => Acetyl-CoA. 3-Oxopropanoate + CoA + NADP+ <=> Acetyl-CoA + CO2 + NADPH + H+ (R00706, EC 1.2.1.18). Catalysed by malonate-semialdehyde dehydrogenase (acetylating) / methylmalonate-semialdehyde dehydrogenase: PSQ90_07070.
* 3-Oxopropanoate <=> beta-Alanine. L-Alanine + 3-Oxopropanoate <=> Pyruvate + beta-Alanine (R00907, EC 2.6.1.18). Catalysed by beta-alanine--pyruvate transaminase: PSQ90_07075.
* 5,6-Dihydrouracil <=> Uracil. 5,6-Dihydrouracil + NAD+ <=> Uracil + NADH + H+ (R00977, EC 1.3.1.1). Catalysed by dihydropyrimidine dehydrogenase (NAD+) subunit PreT: PSQ90_07115.
* 3-Ureidopropionate <=> beta-Alanine. 3-Ureidopropionate + H2O <=> beta-Alanine + CO2 + Ammonia (R00905, EC 3.5.1.6). Catalysed by beta-ureidopropionase / N-carbamoyl-L-amino-acid hydrolase: PSQ90_07065.
* 3-Aminopropanal => beta-Alanine. 3-Aminopropanal + NAD+ + H2O <=> beta-Alanine + NADH + H+ (R00904, EC 1.2.1.3). Catalysed by aldehyde dehydrogenase (NAD+): PSQ90_04850.
* 4-Aminobutyraldehyde => 4-Aminobutanoate. 4-Aminobutyraldehyde + NAD+ + H2O <=> 4-Aminobutanoate + NADH + H+ (R02549, EC 1.2.1.19, 1.2.1.3). Catalysed by aldehyde dehydrogenase (NAD+): PSQ90_04850; aminobutyraldehyde dehydrogenase: PSQ90_05465.
